Organism: Rattus norvegicus (translated from human by orthology)
Evidence: text mining, prediction, high-throughput screens or automatic expansion of pathway diagrams; not curated as such by hand

Text-mined or predicted regulation:
Transcription factors without a cited paper, each regulates transcription of [this gene product]: A0A8I5ZMQ8 [ENCODE-proximal, PAZAR, DoRothEA confidence D]; A6IHU9, Ets1, Spi1, Tfap2c, Zfp263 [PAZAR, DoRothEA confidence D]; Snapc4 [ARACNe-GTEx, ReMap, DoRothEA confidence C]; Sp2, Taf1 [ENCODE-proximal]

Target: Rint1
Identifier: A0A8I5ZVY6